CDP-diacylglycerol biosynthesis in Hymenobacter coccineus

Class: Phospholipid metabolism. Proteins placed by automatic annotation (unreviewed entries).

Sub-pathway: CDP-diacylglycerol from sn-glycerol 3-phosphate
Step 3 of 3: phosphatidate cytidylyltransferase (EC 2.7.7.41). Genes: BEN49_02060 (A0A1G1SYA1)
  a 1,2-diacyl-sn-glycero-3-phosphate + CTP + H(+) = a CDP-1,2-diacyl-sn-glycerol + diphosphate [RHEA:16229]
